Organism: Spirodela polyrhiza
Source: MapMan bin assignment (MapMan store resource 545)

Genes assigned to this bin (1):
- spipo20g0010000

MapMan bin: Protein translocation > nucleus > nucleocytoplasmic transport > nuclear transport receptor activities > export karyopherin (XPO3/XPOT)
Identifier: 23.5.2.1.9
Parent bin: Protein translocation > nucleus > nucleocytoplasmic transport > nuclear transport receptor activities
